A KEGG organism pathway
Organism: Roseimaritima ulvae (Prokaryotes > Bacteria > Planctomycetota > Roseimaritima)
The steps and any description are KEGG's general ones. This genome's genes are matched to them by orthology.

[Genes]
mgtA (UC8_50220): GDP-mannose-dependent alpha-mannosyltransferase [K03208]
UC8_05810: WecA-like glycosyltransferase [K02851; EC 2.7.8.33, 2.7.8.35]
UC8_53730: WecA-like glycosyltransferase [K02851; EC 2.7.8.33, 2.7.8.35]
cysE (UC8_04970): Serine acetyltransferase [K00640; EC 2.3.1.30]

The pathway described above: Exopolysaccharide biosynthesis - Roseimaritima ulvae
KEGG pathway rul00543
Class: Metabolism > Glycan biosynthesis and metabolism
